RNA biosynthesis > transcriptional regulation (part 2 of 2)
Medicago truncatula, MapMan bin assignment (PLAZA 5.0)

Identifier: 15.5
Parent bin: RNA biosynthesis
Child terms with annotated genes: RNA biosynthesis > transcriptional regulation > C2C2 transcription factor superfamily (108); RNA biosynthesis > transcriptional regulation > transcription factor (E2F) (4); RNA biosynthesis > transcriptional regulation > transcription factor (EIL) (8); RNA biosynthesis > transcriptional regulation > transcription factor (GRAS) (64); RNA biosynthesis > transcriptional regulation > transcription factor (HSF) (29); RNA biosynthesis > transcriptional regulation > transcription factor (MADS/AGL) (144); RNA biosynthesis > transcriptional regulation > transcription factor (C2H2-ZF) (101); RNA biosynthesis > transcriptional regulation > transcription factor (C3H-ZF) (41); RNA biosynthesis > transcriptional regulation > transcription factor (NAC) (97); RNA biosynthesis > transcriptional regulation > transcription factor (SBP) (24); RNA biosynthesis > transcriptional regulation > transcription factor (TCP) (21); RNA biosynthesis > transcriptional regulation > MYB  transcription factor superfamily (268); RNA biosynthesis > transcriptional regulation > transcription factor (Trihelix) (25); RNA biosynthesis > transcriptional regulation > transcription factor (TUB) (18); RNA biosynthesis > transcriptional regulation > WRKY transcription factor activity (111); RNA biosynthesis > transcriptional regulation > transcription factor (ARR-B) (25); RNA biosynthesis > transcriptional regulation > transcription factor (AS2/LOB) (60); RNA biosynthesis > transcriptional regulation > transcription factor (ARID) (10); RNA biosynthesis > transcriptional regulation > transcription factor (CAMTA) (8); RNA biosynthesis > transcriptional regulation > transcription factor (ELF3) (4); RNA biosynthesis > transcriptional regulation > transcription factor (GeBP) (5); RNA biosynthesis > transcriptional regulation > transcription factor (PHD) (8); RNA biosynthesis > transcriptional regulation > Homeobox  transcription factor superfamily (135); RNA biosynthesis > transcriptional regulation > transcription factor (bHLH) (197); RNA biosynthesis > transcriptional regulation > transcription factor (S1Fa) (3); RNA biosynthesis > transcriptional regulation > transcription factor (BBR/BPC) (2); RNA biosynthesis > transcriptional regulation > transcription factor (BSD) (9); RNA biosynthesis > transcriptional regulation > transcription factor (VOZ) (2); RNA biosynthesis > transcriptional regulation > transcription factor (OFP) (22); RNA biosynthesis > transcriptional regulation > phosphatase-type transcription factor (DBP) (6); RNA biosynthesis > transcriptional regulation > transcription factor (BZR) (7); RNA biosynthesis > transcriptional regulation > transcription factor (LFY) (1); RNA biosynthesis > transcriptional regulation > transcription factor (LIM) (8); RNA biosynthesis > transcriptional regulation > bZIP  transcription factor superfamily (83); RNA biosynthesis > transcriptional regulation > transcription factor (HRT) (4); RNA biosynthesis > transcriptional regulation > transcription factor (PLATZ) (21); RNA biosynthesis > transcriptional regulation > transcription factor (ULT) (2); RNA biosynthesis > transcriptional regulation > transcription factor (TIFY) (10); RNA biosynthesis > transcriptional regulation > transcription factor (FRS/FRF) (32); RNA biosynthesis > transcriptional regulation > transcription factor (SRS) (10); RNA biosynthesis > transcriptional regulation > transcription factor (SAP) (1); RNA biosynthesis > transcriptional regulation > transcription factor (HUA2) (4); RNA biosynthesis > transcriptional regulation > transcription factor (DPB3) (2); RNA biosynthesis > transcriptional regulation > NF-Y transcription factor complex (31); RNA biosynthesis > transcriptional regulation > B3  transcription factor superfamily (89); RNA biosynthesis > transcriptional regulation > GRF-GIF transcription factor complex (16); RNA biosynthesis > transcriptional regulation > transcriptional repression (39); RNA biosynthesis > transcriptional regulation > transcriptional co-activator (BET/GTE) (12); RNA biosynthesis > transcriptional regulation > transcriptional co-activator (P15) (5); RNA biosynthesis > transcriptional regulation > transcriptional co-regulator (Pirin) (2); RNA biosynthesis > transcriptional regulation > NIN-like  transcription factor superfamily (13); RNA biosynthesis > transcriptional regulation > AP2/ERF  transcription factor superfamily (190); RNA biosynthesis > transcriptional regulation > AHL transcription factor superfamily (34); RNA biosynthesis > transcriptional regulation > transcription factor (TCX/CPP) (8)

RNA biosynthesis > transcriptional regulation > transcription factor (AS2/LOB), continued:
- Medtr7g075230
- Medtr1g070205
- Medtr7g033800
- Medtr6g453130
- Medtr6g054080
- Medtr5g015880
- Medtr2g093310
- Medtr7g028905
- Medtr2g068760
- Medtr3g094690
- Medtr3g031660

RNA biosynthesis > transcriptional regulation > transcription factor (ARID) (10):
- Medtr8g098635
- Medtr8g098645
- Medtr5g024920
- Medtr8g098605
- Medtr1g073590
- Medtr3g116200
- Medtr1g073530
- Medtr7g078120
- Medtr8g028905
- Medtr1g073380

RNA biosynthesis > transcriptional regulation > transcription factor (CAMTA) (8):
- Medtr2g034650
- Medtr8g090200
- Medtr8g080800
- Medtr2g008840
- Medtr4g094215
- Medtr4g121840
- Medtr3g085050
- Medtr8g090205

RNA biosynthesis > transcriptional regulation > transcription factor (ELF3) (4):
- Medtr1g016920
- Medtr3g103970
- Medtr8g015470
- Medtr8g015480

RNA biosynthesis > transcriptional regulation > transcription factor (GeBP) (5):
Medtr1g081560, Medtr1g081580, Medtr2g010790, Medtr3g070120, Medtr7g114600

RNA biosynthesis > transcriptional regulation > transcription factor (PHD) (8):
- Medtr1g076990
- Medtr4g035550
- Medtr5g077750
- Medtr4g055920
- Medtr2g084620
- Medtr5g040700
- Medtr2g084615
- Medtr4g076180

RNA biosynthesis > transcriptional regulation > Homeobox  transcription factor superfamily (135):
- Medtr0198s0030
- Medtr0653s0010
- Medtr0653s0020
- Medtr1g012960
- Medtr1g016490
- Medtr1g017080
- Medtr1g017090
- Medtr1g019130
- Medtr1g023050
- Medtr1g054285
- Medtr1g057790
- Medtr1g061660
- Medtr1g077020
- Medtr1g084060
- Medtr1g101280
- Medtr1g105420
- Medtr1g107015
- Medtr1g115315
- Medtr2g015000
- Medtr2g024390
- Medtr2g030130
- Medtr2g030570
- Medtr2g030600
- Medtr2g030660
- Medtr2g030690
- Medtr2g038000
- Medtr2g038580
- Medtr2g038625
- Medtr2g061030
- Medtr2g076780
- Medtr2g083330
- Medtr2g083350
- Medtr2g088470
- Medtr2g094520
- Medtr2g095050
- Medtr2g096290
- Medtr2g101190
- Medtr2g101720
- Medtr2g451350
- Medtr2g461240
- Medtr3g039810
- Medtr3g045830
- Medtr3g080100
- Medtr3g086790
- Medtr3g088485
- Medtr3g092150
- Medtr3g100650
- Medtr3g103590
- Medtr3g106400
- Medtr3g107530
- Medtr3g109800
- Medtr3g112290
- Medtr3g112300
- Medtr3g115620
- Medtr4g019450
- Medtr4g047800
- Medtr4g051532
- Medtr4g058970
- Medtr4g063030
- Medtr4g063735
- Medtr4g084550
- Medtr4g084750
- Medtr4g088065
- Medtr4g088070
- Medtr4g088080
- Medtr4g097600
- Medtr4g100550
- Medtr4g107650
- Medtr4g116545
- Medtr4g126900
- Medtr4g134580
- Medtr5g005600
- Medtr5g011070
- Medtr5g013010
- Medtr5g014890
- Medtr5g018860
- Medtr5g019650
- Medtr5g019680
- Medtr5g020510
- Medtr5g021930
- Medtr5g029320
- Medtr5g032600
- Medtr5g033720
- Medtr5g038280
- Medtr5g039000
- Medtr5g046040
- Medtr5g065440
- Medtr5g081990
- Medtr5g085860
- Medtr5g089870
- Medtr6g007647
- Medtr6g011610
- Medtr6g012220
- Medtr6g012280
- Medtr6g027290
- Medtr6g027390
- Medtr6g073013
- Medtr6g080300
- Medtr6g477820
- Medtr7g010020
- Medtr7g010300
- Medtr7g023810
- Medtr7g025010
- Medtr7g027265
- Medtr7g027605
- Medtr7g060630
- Medtr7g065050
- Medtr7g070643
- Medtr7g076080
- Medtr7g086940
- Medtr7g093430
- Medtr7g103340
- Medtr7g106320
- Medtr7g108390
- Medtr7g427690
- Medtr7g427700
- Medtr7g427710
- Medtr8g006705
- Medtr8g013980
- Medtr8g026960
- Medtr8g032050
- Medtr8g032100
- Medtr8g051480
- Medtr8g069080
- Medtr8g069380
- Medtr8g078480
- Medtr8g089895
- Medtr8g095580
- Medtr8g098815
- Medtr8g107210
- Medtr8g432540
- Medtr8g442330
- Medtr8g467340
- Medtr8g468210
- Medtr8g469430

RNA biosynthesis > transcriptional regulation > transcription factor (bHLH) (197):
Medtr0007s0330, Medtr0007s0380, Medtr0011s0210, Medtr0011s0260, Medtr0194s0050, Medtr0246s0020, Medtr0246s0050, Medtr0250s0040, Medtr1g017350, Medtr1g018090, Medtr1g019240, Medtr1g028470, Medtr1g032600, Medtr1g040435, Medtr1g043430, Medtr1g048710, Medtr1g048720, Medtr1g048750, Medtr1g052470, Medtr1g059270, Medtr1g060700, Medtr1g069155, Medtr1g070870, Medtr1g072320, Medtr1g072530,
Medtr1g080890, Medtr1g082480, Medtr1g084160, Medtr1g084980, Medtr1g093750, Medtr1g094085, Medtr1g096530, Medtr1g102370, Medtr1g102380, Medtr1g106460, Medtr1g106470, Medtr1g106480, Medtr1g107185, Medtr1g112680, Medtr1g116790, Medtr2g009360, Medtr2g010450, Medtr2g011070, Medtr2g013920, Medtr2g015890, Medtr2g022280, Medtr2g033880, Medtr2g036670, Medtr2g038040, Medtr2g039620,
Medtr2g067000, Medtr2g081040, Medtr2g081820, Medtr2g082640, Medtr2g084280, Medtr2g089000, Medtr2g089070, Medtr2g090425, Medtr2g090440, Medtr2g090480, Medtr2g090515, Medtr2g091190, Medtr2g098310, Medtr2g100490, Medtr2g101520, Medtr2g104490, Medtr2g104500, Medtr2g104530, Medtr2g104550, Medtr2g104560, Medtr2g104590, Medtr2g104650, Medtr3g027650, Medtr3g028520, Medtr3g030700,
Medtr3g070970, Medtr3g090850, Medtr3g098450, Medtr3g099620, Medtr3g101810, Medtr3g103030, Medtr3g104100, Medtr3g111290, Medtr3g112170, Medtr3g116770, Medtr3g438070, Medtr3g449770, Medtr3g498695, Medtr3g498825, Medtr4g009110, Medtr4g009420, Medtr4g009510, Medtr4g009540, Medtr4g033295, Medtr4g057270, Medtr4g065870, Medtr4g066380, Medtr4g066460, Medtr4g067010, Medtr4g070320,
Medtr4g075480, Medtr4g078350, Medtr4g079760, Medtr4g081370, Medtr4g081980, Medtr4g085660, Medtr4g085700, Medtr4g087300, Medtr4g087920, Medtr4g091910, Medtr4g091990, Medtr4g092700, Medtr4g094758, Medtr4g094762, Medtr4g096660, Medtr4g097920, Medtr4g097940, Medtr4g097950, Medtr4g098035, Medtr4g107320, Medtr4g108360, Medtr4g110040, Medtr4g118830, Medtr4g122500, Medtr4g129560,
Medtr4g131160, Medtr5g005110, Medtr5g014520, Medtr5g014550, Medtr5g014560, Medtr5g014600, Medtr5g014640, Medtr5g017040, Medtr5g017210, Medtr5g030430, Medtr5g030770, Medtr5g032375, Medtr5g037250, Medtr5g039180, Medtr5g048350, Medtr5g048860, Medtr5g064950, Medtr5g065670, Medtr5g066080, Medtr5g079500, Medtr5g091690, Medtr6g011670, Medtr6g015150, Medtr6g047550, Medtr6g047570,
Medtr6g052280, Medtr6g084120, Medtr6g488100, Medtr7g010120, Medtr7g017320, Medtr7g039110, Medtr7g053410, Medtr7g059260, Medtr7g069590, Medtr7g072470, Medtr7g076840, Medtr7g080780, Medtr7g083900, Medtr7g089400, Medtr7g090410, Medtr7g092510, Medtr7g092540, Medtr7g096350, Medtr7g099540, Medtr7g110810, Medtr7g111320, Medtr7g113830, Medtr7g117670, Medtr7g451650, Medtr8g009010,
Medtr8g009020, Medtr8g012290, Medtr8g014620, Medtr8g015450, Medtr8g024210, Medtr8g024770, Medtr8g024790, Medtr8g027495, Medtr8g032210, Medtr8g036235, Medtr8g062240, Medtr8g063410, Medtr8g064700, Medtr8g065740, Medtr8g066770, Medtr8g067280, Medtr8g069740, Medtr8g093500, Medtr8g098275, Medtr8g099880, Medtr8g103065, Medtr8g466800

RNA biosynthesis > transcriptional regulation > transcription factor (S1Fa) (3):
Medtr7g100880 Medtr7g100905 Medtr7g100890

RNA biosynthesis > transcriptional regulation > transcription factor (BBR/BPC) (2):
- Medtr1g023660
- Medtr8g099780

RNA biosynthesis > transcriptional regulation > transcription factor (BSD) (9):
- Medtr1g089850
- Medtr2g021070
- Medtr3g103310
- Medtr4g020080
- Medtr4g110020
- Medtr4g115400
- Medtr5g015180
- Medtr5g048180
- Medtr7g094240

RNA biosynthesis > transcriptional regulation > transcription factor (VOZ) (2):
Medtr4g079240, Medtr4g088125

RNA biosynthesis > transcriptional regulation > transcription factor (OFP) (22):
Medtr0907s0020 Medtr1g058000 Medtr1g072110 Medtr1g103640 Medtr1g111640 Medtr2g018030 Medtr2g102140 Medtr3g111780 Medtr4g012060 Medtr4g028930 Medtr4g052040 Medtr4g052060 Medtr4g132740 Medtr5g075210 Medtr5g079710 Medtr7g072630 Medtr7g072875 Medtr7g095150 Medtr7g105780 Medtr7g105790 Medtr8g087530 Medtr8g103520

RNA biosynthesis > transcriptional regulation > phosphatase-type transcription factor (DBP) (6):
- Medtr2g033000
- Medtr4g116420
- Medtr4g123080
- Medtr5g024340
- Medtr3g107880
- Medtr1g086350

RNA biosynthesis > transcriptional regulation > transcription factor (BZR) (7):
- Medtr1g021990
- Medtr2g075400
- Medtr2g075410
- Medtr3g111680
- Medtr5g019550
- Medtr5g026210
- Medtr7g077410

RNA biosynthesis > transcriptional regulation > transcription factor (LFY) (1):
Medtr3g098560

RNA biosynthesis > transcriptional regulation > transcription factor (LIM) (8):
- Medtr1g017950
- Medtr3g070050
- Medtr8g097300
- Medtr7g076720
- Medtr4g106800
- Medtr8g031490
- Medtr1g106100
- Medtr3g070033

RNA biosynthesis > transcriptional regulation > bZIP  transcription factor superfamily (83):
Medtr0126s0080 Medtr1g008990 Medtr1g017570 Medtr1g022495 Medtr1g023690 Medtr1g034500 Medtr1g050502 Medtr1g051025 Medtr1g080920 Medtr1g087040 Medtr1g098590 Medtr1g099030 Medtr1g111310 Medtr2g016330 Medtr2g016370 Medtr2g045670 Medtr2g045700 Medtr2g076140 Medtr2g086340 Medtr2g086390 Medtr2g086420 Medtr2g090900 Medtr2g099050 Medtr3g005230 Medtr3g010660
Medtr3g044820 Medtr3g073560 Medtr3g087940 Medtr3g094020 Medtr3g101780 Medtr3g103360 Medtr3g109310 Medtr3g109982 Medtr3g110010 Medtr3g112220 Medtr3g117120 Medtr3g436010 Medtr3g467120 Medtr4g053250 Medtr4g070860 Medtr4g072090 Medtr4g073100 Medtr4g079500 Medtr4g085910 Medtr4g094390 Medtr4g097440 Medtr5g015090 Medtr5g022780 Medtr5g028850 Medtr5g054900
Medtr5g060950 Medtr5g075390 Medtr5g088230 Medtr6g016375 Medtr6g026800 Medtr6g034945 Medtr7g015990 Medtr7g017880 Medtr7g029400 Medtr7g057160 Medtr7g068860 Medtr7g088090 Medtr7g088890 Medtr7g089800 Medtr7g090020 Medtr7g092750 Medtr7g104190 Medtr7g104480 Medtr7g109510 Medtr7g115120 Medtr7g115140 Medtr7g116890 Medtr8g015250 Medtr8g028150 Medtr8g040120
Medtr8g043960 Medtr8g070820 Medtr8g075130 Medtr8g077950 Medtr8g086020 Medtr8g088650 Medtr8g091650 Medtr8g094690

RNA biosynthesis > transcriptional regulation > transcription factor (HRT) (4):
Medtr6g092480 Medtr6g092500 Medtr6g092520 Medtr7g090060

RNA biosynthesis > transcriptional regulation > transcription factor (PLATZ) (21):
- Medtr1g032880
- Medtr1g062160
- Medtr2g036170
- Medtr2g055210
- Medtr2g060500
- Medtr2g060540
- Medtr2g083710
- Medtr2g083720
- Medtr2g084495
- Medtr2g084510
- Medtr2g084525
- Medtr4g078170
- Medtr4g094680
- Medtr4g116300
- Medtr5g007230
- Medtr5g030130
- Medtr5g077740
- Medtr7g102790
- Medtr8g066820
- Medtr8g097310
- Medtr8g105930

RNA biosynthesis > transcriptional regulation > transcription factor (ULT) (2):
Medtr0072s0040, Medtr2g090080

RNA biosynthesis > transcriptional regulation > transcription factor (TIFY) (10):
Medtr1g031930, Medtr2g019190, Medtr2g044910, Medtr3g107950, Medtr4g124960, Medtr5g013515, Medtr5g013520, Medtr5g013530, Medtr6g069870, Medtr8g107300

RNA biosynthesis > transcriptional regulation > transcription factor (FRS/FRF) (32):
Medtr0402s0040, Medtr0558s0020, Medtr0853s0010, Medtr0856s0010, Medtr1g008290, Medtr1g013060, Medtr1g019850, Medtr1g070355, Medtr1g083640, Medtr2g070590, Medtr2g098880, Medtr2g098920, Medtr2g101460, Medtr3g006370, Medtr3g450850, Medtr4g035820, Medtr4g067290, Medtr4g119600, Medtr5g015480, Medtr5g039760, Medtr5g076070, Medtr6g017200, Medtr6g022070, Medtr6g022080, Medtr6g051425,
Medtr6g090505, Medtr7g028855, Medtr7g061980, Medtr7g446480, Medtr7g446510, Medtr7g446520, Medtr8g446020

RNA biosynthesis > transcriptional regulation > transcription factor (SRS) (10):
Medtr0105s0070 Medtr0363s0040 Medtr1g023230 Medtr3g014660 Medtr3g112510 Medtr4g071110 Medtr5g021130 Medtr5g089750 Medtr8g039110 Medtr8g076620

RNA biosynthesis > transcriptional regulation > transcription factor (SAP) (1):
Medtr5g097060

RNA biosynthesis > transcriptional regulation > transcription factor (HUA2) (4):
Medtr1g072580 Medtr1g037460 Medtr7g094580 Medtr4g075060

RNA biosynthesis > transcriptional regulation > transcription factor (DPB3) (2):
- Medtr4g059710
- Medtr3g085430

RNA biosynthesis > transcriptional regulation > NF-Y transcription factor complex (31):
Medtr1g029070 Medtr4g119500 Medtr2g041090 Medtr2g023340 Medtr1g072790 Medtr8g019540 Medtr4g133938 Medtr1g056530 Medtr7g061270 Medtr5g095900 Medtr7g113680 Medtr2g081630 Medtr3g061510 Medtr1g039040 Medtr3g058980 Medtr2g081600 Medtr4g133952 Medtr0392s0020 Medtr1g088860 Medtr8g093920 Medtr2g099490 Medtr7g106450 Medtr2g026710 Medtr5g095740 Medtr2g030170
Medtr1g082660 Medtr7g100650 Medtr1g083070 Medtr8g037270 Medtr8g091720 Medtr3g099180

RNA biosynthesis > transcriptional regulation > B3  transcription factor superfamily (89):
Medtr5g074840 Medtr8g023990 Medtr0267s0030 Medtr4g008310 Medtr7g101275 Medtr1g021350 Medtr1g021320 Medtr1g021330 Medtr2g093740 Medtr1g046720 Medtr3g467380 Medtr1g021435 Medtr1g094960 Medtr6g004120 Medtr1g093600 Medtr1g032940 Medtr1g034210 Medtr7g117455 Medtr1g045740 Medtr2g005240 Medtr2g006270 Medtr3g013900 Medtr8g027440 Medtr2g043250 Medtr8g101360
Medtr1g046880 Medtr3g101520 Medtr5g075410 Medtr3g013820 Medtr4g028130 Medtr1g021400 Medtr1g040600 Medtr7g062540 Medtr4g058930 Medtr4g124900 Medtr8g079492 Medtr3g013920 Medtr2g011940 Medtr4g088210 Medtr2g014770 Medtr7g073240 Medtr1g058350 Medtr3g064050 Medtr1g021500 Medtr5g053920 Medtr1g021270 Medtr7g101280 Medtr5g082140 Medtr8g446900 Medtr2g094570
Medtr5g460920 Medtr4g021580 Medtr2g006380 Medtr7g059330 Medtr3g073420 Medtr2g024430 Medtr4g068310 Medtr5g040740 Medtr7g105370 Medtr2g018690 Medtr1g045700 Medtr1g021360 Medtr1g064430 Medtr4g068320 Medtr1g021380 Medtr5g061220 Medtr5g061890 Medtr0041s0120 Medtr4g088605 Medtr5g040880 Medtr1g021440 Medtr7g083700 Medtr2g102450 Medtr0041s0110 Medtr3g013810
Medtr5g060780 Medtr8g100050 Medtr4g060460 Medtr1g045720 Medtr1g058210 Medtr5g062970 Medtr1g024025 Medtr1g116920 Medtr1g021290 Medtr5g076270 Medtr1g021410 Medtr2g058520 Medtr1g034240 Medtr1g046550

RNA biosynthesis > transcriptional regulation > GRF-GIF transcription factor complex (16):
- Medtr0001s0490
- Medtr1g017490
- Medtr1g080590
- Medtr2g041430
- Medtr3g092260
- Medtr3g092330
- Medtr3g097190
- Medtr4g125490
- Medtr5g027030
- Medtr7g104050
- Medtr7g115410
- Medtr8g020560
- Medtr8g024650
- Medtr8g035640
- Medtr8g035910
- Medtr8g072930

RNA biosynthesis > transcriptional regulation > transcriptional repression (39):
- Medtr8g012620
- Medtr7g058460
- Medtr4g088660
- Medtr6g071140
- Medtr2g014020
- Medtr3g089075
- Medtr2g015330
- Medtr8g102890
- Medtr1g050340
- Medtr4g114980
- Medtr4g113080
- Medtr7g087040
- Medtr4g088620
- Medtr1g102900
- Medtr4g120900
- Medtr7g013820
- Medtr3g070780
- Medtr3g107910
- Medtr4g088665
- Medtr4g088625
- Medtr4g027040
- Medtr4g048110
- Medtr7g058440
- Medtr2g078220
- Medtr4g114900
- Medtr4g009840
- Medtr1g011610
- Medtr4g088640
- Medtr7g112460
- Medtr4g088635
- Medtr1g029400
- Medtr2g104140
- Medtr1g083700
- Medtr6g088280
- Medtr4g079510
- Medtr5g045370
- Medtr3g025970
- Medtr4g088670
- Medtr6g087140

RNA biosynthesis > transcriptional regulation > transcriptional co-activator (BET/GTE) (12):
- Medtr2g437920
- Medtr2g018270
- Medtr0018s0090
- Medtr4g092900
- Medtr4g092880
- Medtr3g075040
- Medtr8g070660
- Medtr2g091130
- Medtr2g091135
- Medtr4g079650
- Medtr6g033375
- Medtr5g069490

RNA biosynthesis > transcriptional regulation > transcriptional co-activator (P15) (5):
Medtr0021s0240, Medtr3g096690, Medtr8g099650, Medtr8g445550, Medtr8g445560

RNA biosynthesis > transcriptional regulation > transcriptional co-regulator (Pirin) (2):
- Medtr5g094250
- Medtr7g405830

RNA biosynthesis > transcriptional regulation > NIN-like  transcription factor superfamily (13):
Medtr0022s0430, Medtr0140s0010, Medtr1g069025, Medtr1g100970, Medtr2g099350, Medtr3g091700, Medtr3g104830, Medtr3g115400, Medtr3g435550, Medtr3g465110, Medtr4g068000, Medtr5g024070, Medtr5g099060

RNA biosynthesis > transcriptional regulation > AP2/ERF  transcription factor superfamily (190):
Medtr0939s0010, Medtr1g006660, Medtr1g012470, Medtr1g014780, Medtr1g014800, Medtr1g014820, Medtr1g014860, Medtr1g017400, Medtr1g019110, Medtr1g023170, Medtr1g028560, Medtr1g040430, Medtr1g043350, Medtr1g048610, Medtr1g049140, Medtr1g069940, Medtr1g069945, Medtr1g069960, Medtr1g069985, Medtr1g070000, Medtr1g070015, Medtr1g070020, Medtr1g070045, Medtr1g070070, Medtr1g074230,
Medtr1g074250, Medtr1g074310, Medtr1g074370, Medtr1g079630, Medtr1g087920, Medtr1g090170, Medtr1g090290, Medtr1g093600, Medtr1g098460, Medtr1g101550, Medtr1g101600, Medtr1g105400, Medtr1g110970, Medtr1g116920, Medtr2g014300, Medtr2g014340, Medtr2g015040, Medtr2g015050, Medtr2g016730, Medtr2g019750, Medtr2g043030, Medtr2g043040, Medtr2g043050, Medtr2g078680, Medtr2g085015,
Medtr2g089170, Medtr2g090235, Medtr2g093060, Medtr2g098180, Medtr2g101340, Medtr2g103700, Medtr2g105380, Medtr2g435590, Medtr2g460730, Medtr3g053690, Medtr3g062440, Medtr3g074130, Medtr3g090510, Medtr3g090760, Medtr3g095190, Medtr3g098580, Medtr3g102100, Medtr3g103460, Medtr3g106290, Medtr3g107380, Medtr3g110205, Medtr3g112440, Medtr4g007770, Medtr4g008860, Medtr4g010640,
Medtr4g035430, Medtr4g054360, Medtr4g054740, Medtr4g054860, Medtr4g061200, Medtr4g065370, Medtr4g078710, Medtr4g082345, Medtr4g086160, Medtr4g086165, Medtr4g086190, Medtr4g086220, Medtr4g088005, Medtr4g094868, Medtr4g097520, Medtr4g100380, Medtr4g100420, Medtr4g100450, Medtr4g100650, Medtr4g102670, Medtr4g111915, Medtr4g112490, Medtr4g114570, Medtr4g119270, Medtr4g127930,
Medtr4g130270, Medtr5g008470, Medtr5g008550, Medtr5g008590, Medtr5g008790, Medtr5g009410, Medtr5g009620, Medtr5g012910, Medtr5g015070, Medtr5g016750, Medtr5g016810, Medtr5g031880, Medtr5g032820, Medtr5g053920, Medtr5g057647, Medtr5g057810, Medtr5g062700, Medtr5g075570, Medtr5g082950, Medtr5g083340, Medtr5g085070, Medtr5g085100, Medtr6g004390, Medtr6g011490, Medtr6g012970,
Medtr6g025490, Medtr6g029180, Medtr6g033255, Medtr6g037610, Medtr6g041970, Medtr6g084570, Medtr6g088405, Medtr6g088425, Medtr6g465420, Medtr6g465430, Medtr6g465450, Medtr6g465460, Medtr6g465510, Medtr6g465530, Medtr6g465690, Medtr6g465850, Medtr6g466000, Medtr6g466130, Medtr7g009410, Medtr7g011630, Medtr7g020980, Medtr7g021010, Medtr7g028925, Medtr7g046260, Medtr7g052120,
Medtr7g055857, Medtr7g060560, Medtr7g061190, Medtr7g070220, Medtr7g080460, Medtr7g081795, Medtr7g081805, Medtr7g081815, Medtr7g084370, Medtr7g085810, Medtr7g091390, Medtr7g092190, Medtr7g096700, Medtr7g096750, Medtr7g096780, Medtr7g096810, Medtr7g096830, Medtr7g100590, Medtr7g117690, Medtr8g006410, Medtr8g006815, Medtr8g006825, Medtr8g006840, Medtr8g010340, Medtr8g012655,
Medtr8g013860, Medtr8g020510, Medtr8g022820, Medtr8g027465, Medtr8g032610, Medtr8g044040, Medtr8g044070, Medtr8g068510, Medtr8g069360, Medtr8g085960, Medtr8g090350, Medtr8g092460, Medtr8g099215, Medtr8g102800, Medtr8g468920

RNA biosynthesis > transcriptional regulation > AHL transcription factor superfamily (34):
Medtr5g011610, Medtr4g098460, Medtr1g076710, Medtr1g079810, Medtr7g116320, Medtr1g073860, Medtr3g068035, Medtr4g098450, Medtr1g079780, Medtr4g055833, Medtr3g100470, Medtr8g098390, Medtr7g074935, Medtr7g077120, Medtr1g044155, Medtr7g080980, Medtr4g055813, Medtr6g060670, Medtr5g066020, Medtr6g061670, Medtr1g061530, Medtr4g101990, Medtr8g036160, Medtr5g014360, Medtr5g011680,
Medtr5g011520, Medtr5g011620, Medtr5g080580, Medtr8g031100, Medtr8g036060, Medtr5g010330, Medtr1g038960, Medtr5g091630, Medtr4g055803

RNA biosynthesis > transcriptional regulation > transcription factor (TCX/CPP) (8):
- Medtr1g012020
- Medtr1g103180
- Medtr1g103230
- Medtr2g049305
- Medtr3g110122
- Medtr5g006530
- Medtr6g087590
- Medtr8g103320
